L-ascorbate biosynthesis I (L-galactose pathway) in Globisporangium ultimum
Subsystem of 16bestgem Pythium ultimum, a genome-scale metabolic model of Globisporangium ultimum. It holds 4 reactions and 5 genes.

1. GLDHase (GALACTONOLACTONE-DEHYDROGENASE-RXN)
   L-galactono-1,4-lactone + 2 an oxidized c-type cytochrome → L-ascorbate + 2 a reduced c-type cytochrome + 3 H+  (cytosol)
   Genes: (PYU1_T005201) or (PYU1_T003932)

2. GDP-mannose 3,5-epimerase (RXN-7772)
   GDP-α-D-mannose → GDP-β-L-galactose  (cytosol)
   Genes: PYU1_T007874

3. GDP-L-galactose phosphorylase (RXNQT-4141)
   GDP-β-L-galactose + phosphate → H+ + GDP + β-L-galactose 1-phosphate  (cytosol)
   Genes: PYU1_T008599

4. RXNQT-4142
   β-L-galactose 1-phosphate + H2O → L-galactopyranose + phosphate  (cytosol)
   Genes: PYU1_T011183

Genes: PYU1_T005201, PYU1_T003932, PYU1_T007874, PYU1_T008599, PYU1_T011183